Prmt8
Organism: Rattus norvegicus (translated from human by orthology)
Identifier: F1LWG2

Regulation collected from pathway and interaction resources:
- Prmt8 acts on Prmt8 [HINT, HPRD, HuRI, IntAct, Lit-BM-17, dbPTM, iPTMnet; PMID 16051612, 17925405, 26529540, 26876602, 30699057, 16189514, 19060904, 23455924, 32296183]
- Signalling regulators without a cited paper, each activates Prmt8: Tgfbr2 [PhosphoNetworks, Wang]
- Binding partners, no direction known: A0A0G2K9I8 [HINT, HPRD, HuRI, IntAct, Lit-BM-17; PMID 33961781, 16051612, 23455924, 32296183, 26186194]; Coil [HPRD, SPIKE; PMID 16713569]; Prmt1 [HINT, HPRD, HuRI, IntAct, Lit-BM-17; PMID 33961781, 16051612, 23455924, 32296183, 26186194]; Syncrip [HINT, HuRI, IntAct, Lit-BM-17, SPIKE; PMID 33961781, 19060904, 23455924, 29892012, 26186194]